Lipopolysaccharide biosynthesis in Paraburkholderia monticola

Class: Bacterial outer membrane biogenesis. Proteins placed by automatic annotation (unreviewed entries).

Member: 3-deoxy-8-phosphooctulonate synthase (EC 2.5.1.55). Genes: kdsA (CI15_17875, A0A149PMP2)
  D-arabinose 5-phosphate + phosphoenolpyruvate + H2O = 3-deoxy-alpha-D-manno-2-octulosonate-8-phosphate + phosphate [RHEA:14053]
